Folate biosynthesis in Oceaniovalibus guishaninsula JLT2003
Subsystem of EMBL GEMs Oceaniovalibus guishaninsula JLT2003, a genome-scale metabolic model of Oceaniovalibus guishaninsula JLT2003. It holds 3 reactions and 1 gene.
The model file names no subsystems; reactions are grouped by the subsystem or pathway that their identifiers have in BiGG, VMH, KEGG or MetaCyc, so a group may be only a fragment of its pathway.

1. Dihydroneopterin aldolase (DHNPA_1)
   Dihydroneopterin → Glycolaldehyde + 2 Amino 4 hydroxy 6 hydroxymethyl 7 8 dihydropteridine  (cytosol)

2. Dihydropteroate synthase (DHPS)
   4-Aminobenzoate + 2 Amino 4 hydroxy 6 hydroxymethyl 7 8 dihydropteridine → Dihydropteroate + H2O  (cytosol)
   Genes: WP_007426290.1

3. PABB, EC 2.6.1.85
   Chorismate + Ammonium → 4-amino-4-deoxychorismate + H2O  (cytosol)